Organism: Phocaeicola massiliensis B84634 = Timone 84634 = DSM 17679 = JCM 13223. Proteins placed by automatic annotation (unreviewed entries).

Sub-pathway: N(2)-acetyl-L-ornithine from L-glutamate
Step 2 of 4: acetylglutamate kinase (EC 2.7.2.8). Genes: argB (HMPREF1534_02781, U6RAZ9)
  N-acetyl-L-glutamate + ATP = N-acetyl-L-glutamyl 5-phosphate + ADP [RHEA:14629]
Step 3 of 4: N-acetyl-gamma-glutamyl-phosphate reductase (EC 1.2.1.38). Genes: argC (HMPREF1534_02500, U6RFQ6)
  N-acetyl-L-glutamate 5-semialdehyde + phosphate + NADP(+) = N-acetyl-L-glutamyl 5-phosphate + NADPH + H(+) [RHEA:21588]

Sub-pathway: carbamoyl phosphate from bicarbonate
Step 1 of 1: carbamoyl-phosphate synthase (glutamine-hydrolyzing) (EC 6.3.5.5). Genes: carA (HMPREF1534_00692, U6RLZ4)
  hydrogencarbonate + L-glutamine + 2 ATP + H2O = carbamoyl phosphate + L-glutamate + 2 ADP + phosphate + 2 H(+) [RHEA:18633]
  L-glutamine + H2O = L-glutamate + NH4(+) [RHEA:15889]

Sub-pathway: L-arginine from L-ornithine and carbamoyl phosphate
Step 3 of 3: argininosuccinate lyase (EC 4.3.2.1). Genes: argH (HMPREF1534_03284, U6RBS3)
  2-(N(omega)-L-arginino)succinate = fumarate + L-arginine [RHEA:24020]

Not placed at a step:
Member: N-succinylornithine carbamoyltransferase (EC 2.1.3.11). Genes: argF' (HMPREF1534_02479, U6RD58)
  N(2)-succinyl-L-ornithine + carbamoyl phosphate = N(2)-succinyl-L-citrulline + phosphate + H(+) [RHEA:25884]
Other members. Genes: HMPREF1534_02501 (U6RBM4), argR (HMPREF1534_02503, U6RE78)

Pathway: L-arginine biosynthesis (amino-acid biosynthesis) in Phocaeicola massiliensis B84634 = Timone 84634 = DSM 17679 = JCM 13223.
